Pathway: Thiamine metabolism - Castellaniella defragrans
KEGG pathway cdn00730
Organism: Castellaniella defragrans (Prokaryotes > Bacteria > Betaproteobacteria > Castellaniella)
Projected from a reference pathway through KEGG orthologs, so not all of it need apply to this organism.
Class: Metabolism > Metabolism of cofactors and vitamins

Thiamine biosynthesis, prokaryotes, AIR (+ DXP/tyrosine) => TMP/TPP (module M00127, partly present):
Step 1: Sulfur-carrier protein => Adenylyl-[sulfur-carrier protein]. Reaction R07459. No gene is listed for this step.
Step 2: Adenylyl-[sulfur-carrier protein] => Thiocarboxy-[sulfur-carrier protein]. Reaction R07461. No gene is listed for this step.
Step 3: New starting compound: L-Tyrosine => Iminoglycine. Reaction R10246. No gene is listed for this step.
Step 4: 1-Deoxy-D-xylulose 5-phosphate + Iminoglycine + Thiocarboxy-[sulfur-carrier protein] => 2-[(2R,5Z)-2-Carboxy-4-methylthiazol-5(2H)-ylidene]ethyl phosphate. 1-Deoxy-D-xylulose 5-phosphate + Iminoglycine + Thiocarboxy-[sulfur-carrier protein] <=> 2-[(2R,5Z)-2-Carboxy-4-methylthiazol-5(2H)-ylidene]ethyl phosphate + Sulfur-carrier protein + 2 H2O (R10247, EC 2.8.1.10). Catalysed by thiazole synthase: BN940_03491.
Step 5: 2-[(2R,5Z)-2-Carboxy-4-methylthiazol-5(2H)-ylidene]ethyl phosphate => 2-(2-Carboxy-4-methylthiazol-5-yl)ethyl phosphate. Reaction R09977. No gene is listed for this step.
Step 6: New starting compound: Aminoimidazole ribotide => 4-Amino-2-methyl-5-(phosphooxymethyl)pyrimidine. Aminoimidazole ribotide + S-Adenosyl-L-methionine <=> 4-Amino-2-methyl-5-(phosphooxymethyl)pyrimidine + 5'-Deoxyadenosine + L-Methionine + Formate + CO (R03472, EC 4.1.99.17). Catalysed by phosphomethylpyrimidine synthase: BN940_17886.
Step 7: 4-Amino-2-methyl-5-(phosphooxymethyl)pyrimidine => 4-Amino-5-hydroxymethyl-2-methylpyrimidine diphosphate. ATP + 4-Amino-2-methyl-5-(phosphooxymethyl)pyrimidine <=> ADP + 4-Amino-5-hydroxymethyl-2-methylpyrimidine diphosphate (R04509, EC 2.7.4.7). Catalysed by hydroxymethylpyrimidine/phosphomethylpyrimidine kinase: BN940_03486, BN940_17811.
Step 8: 4-Amino-5-hydroxymethyl-2-methylpyrimidine diphosphate + 2-(2-Carboxy-4-methylthiazol-5-yl)ethyl phosphate => Thiamin monophosphate. 4-Amino-5-hydroxymethyl-2-methylpyrimidine diphosphate + 2-(2-Carboxy-4-methylthiazol-5-yl)ethyl phosphate <=> Thiamin monophosphate + Diphosphate + CO2 (R10712, EC 2.5.1.3). Catalysed by thiamine-phosphate pyrophosphorylase: BN940_17816.
Step 9: Thiamin monophosphate => Thiamin diphosphate. ATP + Thiamin monophosphate <=> ADP + Thiamin diphosphate (R00617, EC 2.7.4.16). Catalysed by thiamine-monophosphate kinase: BN940_17126.

Thiamine salvage pathway, HMP/HET => TMP (module M00899, partly present):
Step 1: 5-(2-Hydroxyethyl)-4-methylthiazole => 4-Methyl-5-(2-phosphooxyethyl)thiazole. Reaction R04448. No gene is listed for this step.
Step 2: New starting compound: 4-Amino-5-hydroxymethyl-2-methylpyrimidine => 4-Amino-2-methyl-5-(phosphooxymethyl)pyrimidine. ATP + 4-Amino-5-hydroxymethyl-2-methylpyrimidine <=> ADP + 4-Amino-2-methyl-5-(phosphooxymethyl)pyrimidine (R03471, EC 2.7.1.49). Catalysed by hydroxymethylpyrimidine/phosphomethylpyrimidine kinase: BN940_03486, BN940_17811.
Step 3: 4-Amino-2-methyl-5-(phosphooxymethyl)pyrimidine => 4-Amino-5-hydroxymethyl-2-methylpyrimidine diphosphate. Reaction R04509 (BN940_03486, BN940_17811), as in step 7 of module M00127.
Step 4: 4-Amino-5-hydroxymethyl-2-methylpyrimidine diphosphate + 4-Methyl-5-(2-phosphooxyethyl)thiazole => Thiamin monophosphate. 4-Amino-5-hydroxymethyl-2-methylpyrimidine diphosphate + 4-Methyl-5-(2-phosphooxyethyl)thiazole <=> Diphosphate + Thiamin monophosphate (R03223, EC 2.5.1.3). Catalysed by thiamine-phosphate pyrophosphorylase: BN940_17816.

Further reactions:
  Thiamin monophosphate => Thiamine. Thiamin monophosphate + H2O <=> Thiamine + Orthophosphate (R02135, EC 3.1.3.100). Catalysed by ribosome biogenesis GTPase / thiamine phosphate phosphatase: BN940_07286.
  Thiamin diphosphate => Thiamin monophosphate. Thiamin diphosphate + H2O <=> Thiamin monophosphate + Orthophosphate (R00615, EC 3.6.1.-). Catalysed by ribosome biogenesis GTPase / thiamine phosphate phosphatase: BN940_07286.
  Thiamin diphosphate => Thiamin triphosphate. Thiamin diphosphate + ADP <=> Thiamin triphosphate + AMP (R11319, EC 2.7.4.3). Catalysed by adenylate kinase: BN940_11516.
  Thiamine => 4-Amino-5-hydroxymethyl-2-methylpyrimidine + 5-(2-Hydroxyethyl)-4-methylthiazole. Thiamine + H2O <=> 4-Amino-5-hydroxymethyl-2-methylpyrimidine + 5-(2-Hydroxyethyl)-4-methylthiazole + H+ (R02133, EC 3.5.99.2). Catalysed by thiaminase (transcriptional activator TenA): BN940_08646.
  4-Amino-5-aminomethyl-2-methylpyrimidine => 4-Amino-5-hydroxymethyl-2-methylpyrimidine. 4-Amino-5-aminomethyl-2-methylpyrimidine + H2O <=> 4-Amino-5-hydroxymethyl-2-methylpyrimidine + Ammonia (R09993, EC 3.5.99.2). Catalysed by thiaminase (transcriptional activator TenA): BN940_08646.
  D-Glyceraldehyde 3-phosphate + Pyruvate => 1-Deoxy-D-xylulose 5-phosphate. Pyruvate + D-Glyceraldehyde 3-phosphate <=> 1-Deoxy-D-xylulose 5-phosphate + CO2 (R05636, EC 2.2.1.7). Catalysed by 1-deoxy-D-xylulose-5-phosphate synthase: BN940_12611.
  [Enzyme]-cysteine + L-Cysteine => [Enzyme]-S-sulfanylcysteine. [Enzyme]-cysteine + L-Cysteine <=> [Enzyme]-S-sulfanylcysteine + L-Alanine (R07460, EC 2.8.1.7). Catalysed by cysteine desulfurase: BN940_06466, BN940_11156.
